Organism: Companilactobacillus halodurans. Proteins placed by automatic annotation (unreviewed entries).

Sub-pathway: D-glyceraldehyde 3-phosphate and glycerone phosphate from D-glucose
Step 2 of 4: glucose-6-phosphate isomerase (EC 5.3.1.9). Genes: pgi (FHL05_06500, A0A5P0ZX41)
  alpha-D-glucose 6-phosphate = beta-D-fructose 6-phosphate [RHEA:11816]
Step 3 of 4: 6-phosphofructokinase (EC 2.7.1.11). Genes: pfkA (FHL05_04830, A0A5P0ZKT2)
  beta-D-fructose 6-phosphate + ATP = beta-D-fructose 1,6-bisphosphate + ADP + H(+) [RHEA:16109]

Sub-pathway: D-glyceraldehyde 3-phosphate from glycerone phosphate
Step 1 of 1: triose-phosphate isomerase (EC 5.3.1.1). Genes: tpiA (FHL05_08815, A0A5P0ZY12)
  D-glyceraldehyde 3-phosphate = dihydroxyacetone phosphate [RHEA:18585]

Sub-pathway: pyruvate from D-glyceraldehyde 3-phosphate
Step 2 of 5: phosphoglycerate kinase (EC 2.7.2.3). Genes: pgk (FHL05_08810, A0A5P0ZNK2)
  (2R)-3-phosphoglycerate + ATP = (2R)-3-phospho-glyceroyl phosphate + ADP [RHEA:14801]
Step 3 of 5: phosphoglycerate mutase (2,3-diphosphoglycerate-dependent) (EC 5.4.2.11); phosphoglycerate mutase (2,3-diphosphoglycerate-independent) (EC 5.4.2.12). Genes: gpmA (FHL05_01735, A0A5P0ZQV7), gpmA (FHL05_09085, A0A5P0ZY65)
  (2R)-2-phosphoglycerate = (2R)-3-phosphoglycerate [RHEA:15901]
Step 4 of 5: phosphopyruvate hydratase (EC 4.2.1.11). Genes: eno (FHL05_08820, A0A5P0ZNP4), eno (FHL05_09675, A0A5P0ZNX2)
  (2R)-2-phosphoglycerate = phosphoenolpyruvate + H2O [RHEA:10164]
Step 5 of 5: pyruvate kinase (EC 2.7.1.40). Genes: pyk (FHL05_04825, A0A5P0ZWJ1)
  pyruvate + ATP = phosphoenolpyruvate + ADP + H(+) [RHEA:18157]

Pathway: glycolysis (carbohydrate degradation) in Companilactobacillus halodurans.
